Organism: Arabidopsis thaliana
Source: MapMan bin assignment (PLAZA 5.0)

Genes assigned to this bin (1):
- TAFII21 (TATA binding protein associated factor 21kDa subunit)

MapMan bin: RNA biosynthesis > RNA polymerase II-dependent transcription > transcription co-activation > TAF module shared with SAGA/TFIId complexes > component TAF9
Identifier: 15.3.4.1.3
Parent bin: RNA biosynthesis > RNA polymerase II-dependent transcription > transcription co-activation > TAF module shared with SAGA/TFIId complexes
